Organism: Octadecabacter temperatus. Proteins placed by automatic annotation (unreviewed entries).

Sub-pathway: phenylpyruvate from prephenate
Step 1 of 1: prephenate dehydratase (EC 4.2.1.51). Genes: pheA (OSB_28320, A0A0K0Y8W6)
  prephenate + H(+) = 3-phenylpyruvate + CO2 + H2O [RHEA:21648]

Pathway: L-phenylalanine biosynthesis (amino-acid biosynthesis) in Octadecabacter temperatus.
